Dimethylallyl diphosphate biosynthesis in Arenibacter echinorum

Class: Isoprenoid biosynthesis. Proteins placed by automatic annotation (unreviewed entries).

Other members. Genes: LV92_04321 (A0A327QQI4)
